A KEGG organism pathway
Organism: Streptococcus gwangjuensis (Prokaryotes > Bacteria > Bacilli > Streptococcus)
Projected from a reference pathway through KEGG orthologs, so not all of it need apply to this organism.

Reactions:
- Catechol => 2-Hydroxymuconate semialdehyde. Catechol + Oxygen <=> 2-Hydroxymuconate semialdehyde (R00816, EC 1.13.11.2). Catalysed by catechol 2,3-dioxygenase: D7D53_08695.
- 2-Hydroxymuconate <=> gamma-Oxalocrotonate (R03966, EC 5.3.2.6). Catalysed by 4-oxalocrotonate tautomerase: D7D53_04575.
- 3-Sulfocatechol => 2-Hydroxymuconate. 3-Sulfocatechol + Oxygen + H2O <=> 2-Hydroxymuconate + Sulfite (R07795, EC 1.13.11.2). Catalysed by catechol 2,3-dioxygenase: D7D53_08695.

This pathway is Benzoate degradation - Streptococcus gwangjuensis.
KEGG pathway sgw00362
Class: Metabolism > Xenobiotics biodegradation and metabolism
